Vitamin B12 metabolism in Coprococcus eutactus ERR2221154
Subsystem of AGORA2 Coprococcus eutactus ERR2221154, a genome-scale metabolic model of Coprococcus eutactus ERR2221154, version 2.01. It holds 11 reactions and 2 genes.

1. Cobinamide adenyltransferase, EC 2.5.1.17
   ATP + Cobinamide + H+ ⇌ Adenosyl cobinamide + triphosphate(5-)  (cytosol)

2. Adenosyl cobinamide kinase (GTP), EC 2.7.1.156
   Adenosyl cobinamide + GTP → Adenosyl cobinamide phosphate + GDP + H+  (cytosol)

3. Adenosyl cobinamide phosphate guanyltransferase, EC 2.7.1.156
   Adenosyl cobinamide phosphate + GTP + H+ → Adenosine-GDP-cobinamide + Diphosphate  (cytosol)

4. Adenosylcobalamin 5-phosphate synthase, EC 3.1.3.73
   Adenosine-GDP-cobinamide + N1-(alpha-D-ribosyl)-5,6-dimethylbenzimidazole → Adenosylcobalamin + GMP + H+  (cytosol)

5. Oxygen Independent coproporphyrinogen-III oxidase, EC 1.3.99.22
   2 S-Adenosyl-L-methionine + Coproporphyrinogen III → 2 CO2 + 2 5-Deoxyadenosine + 2 L-methionine + Protoporphyrinogen IX  (cytosol)

6. alpha-ribazole 5-phosphate phosphatase, EC 3.1.3.-
   N1-(5-Phospho-alpha-D-ribosyl)-5,6-dimethylbenzimidazole + H2O → phosphate + N1-(alpha-D-ribosyl)-5,6-dimethylbenzimidazole  (cytosol)

7. threonine-phosphate decarboxylase, EC 4.1.1.81
   H+ + L-Threonine O-3-phosphate → D-1-Aminopropan-2-ol O-phosphate + CO2  (cytosol)
   Genes: ERR2221154.contigs.RAST.CDS.149

8. S adenosyl L methionine uroporphyrinogen III C methyltransferase
   S-Adenosyl-L-methionine + Uroporphyrinogen III ⇌ S-Adenosyl-L-homocysteine + H+ + Precorrin 1  (cytosol)
   Genes: ERR2221154.contigs.RAST.CDS.2068

9. S adenosyl L methionine precorrin 1 C methyltransferase
   S-Adenosyl-L-methionine + Precorrin 1 ⇌ S-Adenosyl-L-homocysteine + dihydrosirohydrochlorin  (cytosol)
   Genes: ERR2221154.contigs.RAST.CDS.2068

10. sirohydrochlorin dehydrogenase (NAD), EC 1.3.1.76, 2.1.1.107
   dihydrosirohydrochlorin + NAD+ → H+ + NADH + sirohydrochlorin  (cytosol)

11. sirohydrochlorin ferrochelatase, EC 2.1.1.107, 1.3.1.76, 4.99.1.4
   Fe2+ + sirohydrochlorin → 3 H+ + Siroheme  (cytosol)

Genes: ERR2221154.contigs.RAST.CDS.2068, ERR2221154.contigs.RAST.CDS.149